Photosystem I in Cystobacter fuscus DSM 52655

Genome GCF_002305875.1 (Myxococcota); 2 of 17 orthologous groups present.

- Ycf3, Photosystem I assembly protein Ycf3, contains TPR repeats (COG5713): CYFUS_RS33775 (WP_095988972.1, 291 aa), CYFUS_RS42825 (WP_095990464.1, 846 aa), CYFUS_RS46555 (WP_232537206.1, 1214 aa)
- Ycf37, Photosystem I assembly protein Ycf37, contains TPR repeats (COG5714): CYFUS_RS20645 (WP_232537681.1, 472 aa), CYFUS_RS21725 (WP_095986959.1, 1689 aa), CYFUS_RS25245 (WP_198316053.1, 150 aa)
Not found in this genome: PsaA (COG5701), PsaB (COG5702), PsaC (COG5703), PsaD (COG5704), PsaE (COG5705), PsaF (COG5706), PsaI (COG5707), PsaJ (COG5708), PsaK (COG5709), PsaL (COG5710), PsaM (COG5711), Ycf4 (COG5712), Ycf33 (COG5715), LHCA5 (COG5743), PsaX (COG5745)
